# Protein homeostasis > protein quality control > cytosolic  Hsp70 chaperone system

Organism: Arabidopsis thaliana
Source: MapMan bin assignment (PLAZA 5.0)

Protein homeostasis > protein quality control > cytosolic  Hsp70 chaperone system > chaperone (Hsp70) (7):
AT3G09440 Hsp70b HSP70 Hsp70-2 ERD2 HSC70-1 HSP70T-2

Protein homeostasis > protein quality control > cytosolic  Hsp70 chaperone system > co-chaperone (Hsp40) (15):
- AT1G10350 (DNAJ heat shock family protein)
- AT1G21080 (DNAJ heat shock N-terminal domain-containing protein)
- AT1G59725 (DNAJ heat shock family protein)
- AT1G76700 (DNAJ heat shock N-terminal domain-containing protein)
- AT1G77020 (DNAJ heat shock N-terminal domain-containing protein)
- AT2G20560 (DNAJ heat shock family protein)
- AT2G21510 (DNAJ heat shock N-terminal domain-containing protein)
- AT3G08910 (DNAJ heat shock family protein)
- AT3G47940 (DNAJ heat shock family protein)
- AT4G28480 (DNAJ heat shock family protein)
- AT4G39150 (DNAJ heat shock N-terminal domain-containing protein)
- AT5G01390 (DNAJ heat shock family protein)
- AT5G25530 (DNAJ heat shock family protein)
- J2 (DNAJ homologue 2)
- J3 (DNAJ homologue 3)

Protein homeostasis > protein quality control > cytosolic  Hsp70 chaperone system > nucleotide exchange factor (FES1) (3):
- Fes1A (Fes1A)
- Fes1B (Fes1B)
- Fes1C (Fes1C)

Protein homeostasis > protein quality control > cytosolic  Hsp70 chaperone system > nucleotide exchange factor (BAG) (4):
- BAG1 (BCL-2-associated athanogene 1)
- BAG2 (BCL-2-associated athanogene 2)
- BAG3 (BCL-2-associated athanogene 3)
- BAG4 (BCL-2-associated athanogene 4)

Identifier: 19.1.5
Parent bin: Protein homeostasis > protein quality control
Child terms with annotated genes: Protein homeostasis > protein quality control > cytosolic  Hsp70 chaperone system > chaperone (Hsp70) (7); Protein homeostasis > protein quality control > cytosolic  Hsp70 chaperone system > co-chaperone (Hsp40) (15); Protein homeostasis > protein quality control > cytosolic  Hsp70 chaperone system > nucleotide exchange factor (FES1) (3); Protein homeostasis > protein quality control > cytosolic  Hsp70 chaperone system > nucleotide exchange factor (BAG) (4)
